One subsystem of EMBL GEMs Carnobacterium divergens DSM 20623 66, a genome-scale metabolic model of Carnobacterium divergens DSM 20623 66: 4 reactions and 3 genes.
The model file names no subsystems; reactions are grouped by the subsystem or pathway that their identifiers have in BiGG, VMH, KEGG or MetaCyc, so a group may be only a fragment of its pathway.

reaction | equation | compartment | EC | gene rule | PMID
Adenylate kinase (Inorganic triphosphate) | AMP + Inorganic triphosphate ⇌ ADP + Diphosphate | cytosol | 2.7.4.3 | DY202_RS01335 [WP_034572086_1] | -
CMP deaminase | CMP + H+ + H2O → Ammonium + UMP | cytosol | 3.5.4.12 | DY202_RS07325 [WP_034573472_1] | -
CTP synthase  NH3 | ATP + Ammonium + UTP → ADP + CTP + 2 H+ + Phosphate | cytosol | 6.3.4.2 | pyrG [WP_034571647_1] | -
5-Methylcytosine aminohydrolase | H+ + H2O + 5-Methylcytosine ⇌ Ammonium + Thymine | cytosol | 3.5.4.1 | - | -

Genes: DY202_RS01335, DY202_RS07325, pyrG

Subsystem: Nucleotide Metabolism